A KEGG organism pathway
Organism: Sorex araneus (European shrew) (Eukaryotes > Animals > Mammals > Eulipotyphla)
The steps and any description are KEGG's general ones. This genome's genes are matched to them by orthology.

Interactions and regulation (reference wiring, genes placed by orthology)
D-Fructose activates PIK3R2 group (PIK3R2, PIK3R1, PIK3R3, PIK3CB, PIK3CD, PIK3CA).
PIK3R2 group activates Phosphatidylinositol-3,4,5-trisphosphate.
Phosphatidylinositol-3,4,5-trisphosphate activates AKT1/AKT3/AKT2.
AKT1/AKT3/AKT2 indirectly activates SLC2A5.
The complex of TAS1R2 + TAS1R3 activates GNAT3.
GNAT3 activates PLCB4 group (PLCB4, PLCB1, PLCB2, PLCB3).
PLCB4 group activates Diacylglycerol.
Diacylglycerol activates PRKCB.
PRKCB indirectly activates SLC2A2.

Genes
HK3 (101539958): hexokinase-3 [K00844; EC 2.7.1.1]
HKDC1 (101546234): putative hexokinase HKDC1 [K00844; EC 2.7.1.1]
HK1 (101546493): hexokinase-1 [K00844; EC 2.7.1.1]
HK2 (101547331): hexokinase-2 [K00844; EC 2.7.1.1]
PIK3CB (101542917): phosphatidylinositol 4,5-bisphosphate 3-kinase catalytic subunit beta isoform isoform X1 [K00922; EC 2.7.1.153]
PIK3CD (101548304): phosphatidylinositol 4,5-bisphosphate 3-kinase catalytic subunit delta isoform [K00922; EC 2.7.1.153]
PIK3CA (101556597): phosphatidylinositol 4,5-bisphosphate 3-kinase catalytic subunit alpha isoform [K00922; EC 2.7.1.153]
G6PC1 (101538185): glucose-6-phosphatase [K01084; EC 3.1.3.9]
G6PC3 (101542369): glucose-6-phosphatase 3 [K01084; EC 3.1.3.9]
G6PC2 (101552141): glucose-6-phosphatase 2 isoform X1 [K01084; EC 3.1.3.9]
101548063: pancreatic alpha-amylase [K01176; EC 3.2.1.1]
SI (101554601): LOW QUALITY PROTEIN: sucrase-isomaltase, intestinal [K01203; EC 3.2.1.48, 3.2.1.10]
LCT (101545875): lactase-phlorizin hydrolase [K01229; EC 3.2.1.108, 3.2.1.62]
FXYD2 (101545390): sodium/potassium-transporting ATPase subunit gamma [K01538]
101539786: sodium/potassium-transporting ATPase subunit alpha-2-like isoform X1 [K01539; EC 7.2.2.13]
ATP1A2 (101540228): sodium/potassium-transporting ATPase subunit alpha-2 isoform X1 [K01539; EC 7.2.2.13]
ATP1A3 (101549509): sodium/potassium-transporting ATPase subunit alpha-3 isoform X1 [K01539; EC 7.2.2.13]
ATP1A1 (101555668): sodium/potassium-transporting ATPase subunit alpha-1 isoform X2 [K01539; EC 7.2.2.13]
ATP1B4 (101546537): protein ATP1B4 isoform X1 [K01540]
ATP1B3 (101548900): sodium/potassium-transporting ATPase subunit beta-3 [K01540]
ATP1B1 (101553621): sodium/potassium-transporting ATPase subunit beta-1 [K01540]
ATP1B2 (101558491): sodium/potassium-transporting ATPase subunit beta-2 [K01540]
PIK3R2 (101540938): phosphatidylinositol 3-kinase regulatory subunit beta [K02649]
PIK3R1 (101541868): phosphatidylinositol 3-kinase regulatory subunit alpha isoform X1 [K02649]
PIK3R3 (101547106): phosphatidylinositol 3-kinase regulatory subunit gamma isoform X1 [K02649]
AKT1 (101543096): RAC-alpha serine/threonine-protein kinase isoform X1 [K04456; EC 2.7.11.1]
AKT3 (101543371): RAC-gamma serine/threonine-protein kinase isoform X1 [K04456; EC 2.7.11.1]
AKT2 (101559009): RAC-beta serine/threonine-protein kinase isoform X2 [K04456; EC 2.7.11.1]
TAS1R2 (101556862): taste receptor type 1 member 2 [K04625]
TAS1R3 (101553151): taste receptor type 1 member 3 [K04626]
CACNA1D (101546311): voltage-dependent L-type calcium channel subunit alpha-1D isoform X1 [K04851]
PLCB4 (101546811): 1-phosphatidylinositol 4,5-bisphosphate phosphodiesterase beta-4 isoform X1 [K05858; EC 3.1.4.11]
PLCB1 (101547690): 1-phosphatidylinositol 4,5-bisphosphate phosphodiesterase beta-1 isoform X1 [K05858; EC 3.1.4.11]
PLCB2 (101551223): 1-phosphatidylinositol 4,5-bisphosphate phosphodiesterase beta-2 [K05858; EC 3.1.4.11]
PLCB3 (101559179): 1-phosphatidylinositol 4,5-bisphosphate phosphodiesterase beta-3 [K05858; EC 3.1.4.11]
SLC2A2 (101557379): solute carrier family 2, facilitated glucose transporter member 2 [K07593]
SLC2A5 (101548829): MFS transporter, SP family, solute carrier family 2 (facilitated glucose/fructose transporter), member 5 [K08143]
SLC37A4 (101550315): MFS transporter, OPA family, solute carrier family 37 (glycerol-6-phosphate transporter), member 4 [K08171]
MGAM2 (101544608): maltase-glucoamylase [K12047; EC 3.2.1.20, 3.2.1.3]
MGAM (101544875): maltase-glucoamylase [K12047; EC 3.2.1.20, 3.2.1.3]
SLC5A1 (101542161): sodium/glucose cotransporter 1 [K14158]
PRKCB (101547658): protein kinase C beta type isoform X2 [K19662; EC 2.7.11.13]
GNAT3 (101546168): guanine nucleotide-binding protein G(t) subunit alpha-3 [K19729]

The pathway described above: Carbohydrate digestion and absorption - Sorex araneus (European shrew)
KEGG pathway sara04973
Class: Organismal Systems > Digestive system
